A KEGG organism pathway
Organism: Gimesia maris (Prokaryotes > Bacteria > Planctomycetota > Gimesia)
Genes are placed on KEGG's reference pathway by orthology. The organism may not use every step.

[Reactions]
  Malonyl-CoA + Acyl-carrier protein => Malonyl-[acyl-carrier protein]. Malonyl-CoA + Acyl-carrier protein <=> CoA + Malonyl-[acyl-carrier protein] (R01626, EC 2.3.1.39). Catalysed by [acyl-carrier-protein] S-malonyltransferase: fabD (GmarT_12310).
  Apo-[acyl-carrier protein] => Acyl-carrier protein. CoA + Apo-[acyl-carrier protein] <=> Adenosine 3',5'-bisphosphate + Acyl-carrier protein (R01625, EC 2.7.8.7). Catalysed by holo-[acyl-carrier protein] synthase: acpS (GmarT_51300).

[Other genes on the map]
  acpP_1 (GmarT_12320): Acyl carrier protein [K02078]
  GmarT_38610: acyl carrier protein [K02078]
  acpP_3 (GmarT_54710): Acyl carrier protein [K02078]

The pathway described above: Mycolic acid biosynthesis - Gimesia maris
KEGG pathway gmr00074
Class: Metabolism > Lipid metabolism
